# Coenzyme metabolism > molybdenum cofactor biosynthesis > modification > molybdopterin sulfurase (ABA3)

Organism: Daucus carota
Source: MapMan bin assignment (PLAZA 5.0)

Genes assigned to this bin (1):
- DCAR_009644

Identifier: 7.1.4.1
Parent bin: Coenzyme metabolism > molybdenum cofactor biosynthesis > modification
